A KEGG organism pathway
Organism: Methylomarinovum tepidoasis (Prokaryotes > Bacteria > other Gammaproteobacteria > Methylomarinovum)
Genes are placed on KEGG's reference pathway by orthology. The organism may not use every step.
Only part of this genome's gene assignments is listed here.

Interactions and regulation (reference wiring, genes placed by orthology)
* beta-Lactam antibiotics inhibits MIN45_P2145 [mrcA], MIN45_P0436 [mrdA] and MIN45_P0393 [ftsI].

Genes
* MIN45_P0964: beta-N-acetylhexosaminidase [K01207; EC 3.2.1.52]
* MIN45_P0393: cell division protein FtsI [K03587; EC 3.4.16.4]
* MIN45_P2145: penicillin-binding protein 1A [K05366; EC 2.4.99.28, 3.4.16.4]
* MIN45_P0436: penicillin-binding protein 2 [K05515; EC 3.4.16.4]

Name of this pathway: beta-Lactam resistance - Methylomarinovum tepidoasis
KEGG pathway meiy01501
Class: Human Diseases > Drug resistance: antimicrobial

The beta-lactam antibiotics are the most widely used group of antibiotics, which exert their effect by interfering with the structural crosslinking of peptidoglycans in bacterial cell walls. Over the past decades, a rapid increase in the number of beta-lactam-resistant clinical isolates is observed. Bacterial resistance to beta-lactam antibiotics can be achieved by any of the following strategies: producing inactivating enzymes called beta-lactamases, altering the beta-lactam targets of penicillin-binding proteins (PBPs), reducing transport of beta-lactams into the periplasmic space via changes in porins, and using the mechanisms for exclusion of beta-lactams by way of efflux pumps. Resistance may result from intrinsic properties of organisms, through gene mutations, and through plasmid- and transposon-specified genes.
